One subsystem of EMBL GEMs Actinoplanes utahensis NRRL 12052, a genome-scale metabolic model of Actinoplanes utahensis NRRL 12052: 4 reactions and 7 genes.
The model file names no subsystems; reactions are grouped by the subsystem or pathway that their identifiers have in BiGG, VMH, KEGG or MetaCyc, so a group may be only a fragment of its pathway.

reaction | equation | compartment | EC | gene rule | PMID
2-oxoglutarate synthase (rev) | 2-Oxoglutarate + CoA + H+ + Oxidized ferredoxin → CO2 + Succinyl-CoA + Reduced ferredoxin | cytosol | 1.2.7.3 | - | -
Pyruvate carboxylase | ATP + Bicarbonate + Pyruvate → ADP + H+ + Oxaloacetate + Phosphate | cytosol | 6.4.1.1 | WP_043523210.1 or WP_043528912.1 or (WP_043524646.1 and WP_043525794.1) | -
Pyruvate dehydrogenase (dihydrolipoamide dehydrogenase) reversible | NAD+ + Dihydrolipoamide → H+ + NADH + Lipoamide | cytosol | 1.8.1.4 | WP_043525475.1 or (WP_043530341.1 and WP_043533395.1) | -
Oxoglutarate dehydrogenase (lipoamide) | 2-Oxoglutarate + H+ + Lipoamide ⇌ CO2 + S Succinyldihydrolipoamide | cytosol | 1.2.4.2 | - | -

Subsystem: TCA cycle